L-glutamine biosynthesis III

Organism: Quercus lobata
Source: ValleyoakCyc enzyme list, placed on PMN pathways by enzyme name (computationally predicted pathway/genome database)

Steps:
1. pyruvate + phosphate + ATP <=> H+ + phosphoenolpyruvate + AMP + diphosphate (EC 2.7.9.1; PYRUVATEORTHOPHOSPHATE-DIKINASE-RXN)
   enzyme: pyruvate phosphate dikinase, encoded by QL06P005921, QL06P005983, QL06P006231
2. phosphoenolpyruvate + hydrogen carbonate => phosphate + oxaloacetate (EC 4.1.1.31; PEPCARBOX-RXN)
   enzyme: phosphoenolpyruvate carboxylase, encoded by QL08P026473, QL08P041707, QL03P045000
3. acetyl-CoA + H2O + oxaloacetate => citrate + coenzyme A + H+ (EC 2.3.3.3, 2.3.3.16, 2.3.3.1; CITSYN-RXN)
   enzyme: citrate synthase, encoded by QL04P001335, QL04P001534, QL07P013989, QL08P043421
4. citrate <=> cis-aconitate + H2O (EC 4.2.1.3; ACONITATEDEHYDR-RXN)
   enzyme: aconitase, encoded by QL06P052038, QL08P009981, QL08P033115
5. cis-aconitate + H2O <=> D-threo-isocitrate (EC 4.2.1.3; ACONITATEHYDR-RXN)
   enzyme: aconitase, encoded by QL06P052038, QL08P009981, QL08P033115
6. D-threo-isocitrate + NADP+ <=> 2-oxoglutarate + CO2 + NADPH (EC 1.1.1.42; ISOCITDEH-RXN)
   enzyme: isocitrate dehydrogenase, encoded by QL04P096109, QL04P096290, QL05P080933, QL06P052713, QL06P053867, QL07P044122, QL02P060397, QL02P060578, QL02P075608, QL11P053958, QL11P053968, QL93P2013_0020
7. NAD+ + D-threo-isocitrate => 2-oxoglutarate + NADH + CO2 (EC 1.1.1.286, 1.1.1.41; ISOCITRATE-DEHYDROGENASE-NAD+-RXN)
   enzyme: isocitrate dehydrogenase, encoded by QL04P096109, QL04P096290, QL05P080933, QL06P052713, QL06P053867, QL07P044122, QL02P060397, QL02P060578, QL02P075608, QL11P053958, QL11P053968, QL93P2013_0020
   follows step 5
8. 2-oxoglutarate + L-glutamine + 2 reduced ferredoxin [iron-sulfur] cluster + 2 H+ => 2 L-glutamate + 2 oxidized ferredoxin [iron-sulfur] cluster (EC 1.4.7.1; GLUTAMATE-SYNTHASE-FERREDOXIN-RXN)
   enzyme: glutamate synthase (ferredoxin), encoded by QL04P036356, QL04P088711, QL07P010117
   follows step 6
9. ammonium + L-glutamate + ATP => H+ + L-glutamine + ADP + phosphate (EC 6.3.1.2; GLUTAMINESYN-RXN)
   enzyme: glutamine synthetase, encoded by QL06P005909, QL07P042117, QL07P042139, QL10P031401, QL02P059170

Genes (33): PPDK, QL06P005983, QL06P006231, PPC3, QL08P041707, PPC4, QL04P001335, QL04P001534, QL07P013989, QL08P043421, QL06P052038, ACO2, QL08P033115, QL04P096109, QL04P096290, QL05P080933, QL06P052713, QL06P053867, IDH-V, QL02P060397, QL02P060578, QL02P075608, QL11P053958, QL11P053968, QL93P2013_0020, QL04P036356, QL04P088711, QL07P010117, GS2, NODGS, QL07P042139, GLN1.3, QL02P059170

Identifier: PWY-6549
Synonyms: L-glutamine biosynthesis (nitrogen remobilization from senescing leaves); glutamine biosynthesis (nitrogen remobilization from senescing leaves)
Pathway class: L-glutamine Biosynthesis
Linked pathways: pyruvate -> alanine degradation III
Evidence in the reference record: experimental
References: PMID 20202167

Summary (from the reference record of this pathway):
General Background In plants, the protein levels in seeds influence seed survival in natural settings and help determine the seeds' nutritional value and processing properties when they are grown for human and animal consumption. A large fraction of this protein content may be derived from the remobilization of nitrogen from proteins in senescing leaves [PMID 11244107, 16690166, 17244043]. This nitrogen can be transported in the form of amino acids, prinicipally glutamine, through the phloem. Improving the efficiency of this process could lead to the production of seed-based crops with higher protein levels [PMID 20202167]. One of the enzymes in this pathway, pyruvate, orthodiphosphate dikinase (PPDK), plays a prominent role in photosynthesis in C4 plants such as Zea mays (maize), yet it is also expressed in C3 plants, such as Arabidopsis thaliana col. This pathway may help to explain the physiological function of PPDK in C3 plants [PMID 20202167]. Interestingly, in all plant species studied to date, both a cytosolic and a chloroplastic isoform of the PPDK enzyme are generated from alternative promoters upstream of the same chromosomal locus. Over-expression of the cytosolic form of this enzyme in Arabidopsis during senescence can lead to an increase in seed weight and seed nitrogen content indicating that this form of the enzyme may be important for nitrogen remobilization [PMID 20202167]. About This Pathway Portions of this pathway likely occurs in several subcellular compartments, notably, the cytosol, mitochondria, and chloroplast. The pyruvate that initally feeds into this pathway may be derived from the deamination of some amino acids, such as threonine, glycine, serine, alanine, and cysteine. Starting with pyruvate, after the sequential activities of cytosolic PPDK and PEP carboxylase, the oxaloacetate (OAA) produced can flow into the TCA cycle in the mitochondria where it can be converted to citrate. The citrate may be metabolized in the mitochondria or the cytosol by aconitase. The subsequent transformation of isocitrate into 2-oxoglutarate can be catalyzed by NAD+-dependent isocitrate dehydrogenase in the mitochondria [PMID 16527867] or by NADP+-dependent isocitrate dehydrogenase in the cytosol [PMID 20199623, 20202167]. In the chloroplast, this 2-oxoglutarate carbon skeleton can then be transformed into a nitrogen-transporting amino acid by the activities of glutamate synthase and glutamine synthase. The resulting L-glutamine can then be exported to seeds through the phloem [PMID 20202167].
